One subsystem of 16bestgem Saccharina latissima FEMALE, a genome-scale metabolic model of Saccharina latissima: 3 reactions and 15 genes.

1. 2-(3-amino-3-carboxypropyl)histidine synthase
   S-adenosyl-L-methionine + an L-histidine-[translation elongation factor 2] -> a 2-[(3S)-3-amino-3-carboxypropyl]-L-histidine-[translation elongation factor 2] + S-methyl-5'-thioadenosine + H+  (cytosol)
   Genes: (S_latissima_F_contig946_17195_1) or (S_latissima_F_contig607_13910_1 and S_latissima_F_contig607_13911_1) or (S_latissima_F_contig340_10169_1) or (S_latissima_F_contig607_13910_1) or (S_latissima_F_contig191_5523_1) or (S_latissima_F_contig1873_5347_1) or (S_latissima_F_contig20_5987_1 and S_latissima_F_contig20_5984_1)

2. RXN-15775
   4 S-adenosyl-L-methionine + a 2-[(3S)-3-amino-3-carboxypropyl]-L-histidine-[translation elongation factor 2] -> 3 H+ + a diphthine methyl ester-[translation elongation factor 2] + 4 S-adenosyl-L-homocysteine  (cytosol)
   Genes: S_latissima_F_contig361_10492_1

3. RXN-15776
   a diphthine methyl ester-[translation elongation factor 2] + H2O -> a diphthine-[translation elongation factor 2] + methanol + H+  (cytosol)
   Genes: (S_latissima_F_contig38_10803_1) or (S_latissima_F_contig1477_3441_1 and S_latissima_F_contig1477_3442_1) or (S_latissima_F_contig142_3072_1) or (S_latissima_F_contig307_9431_1) or (S_latissima_F_contig1273_2065_1)

Genes: S_latissima_F_contig946_17195_1, S_latissima_F_contig607_13910_1, S_latissima_F_contig607_13911_1, S_latissima_F_contig340_10169_1, S_latissima_F_contig191_5523_1, S_latissima_F_contig1873_5347_1, S_latissima_F_contig20_5987_1, S_latissima_F_contig20_5984_1, S_latissima_F_contig361_10492_1, S_latissima_F_contig38_10803_1, S_latissima_F_contig1477_3441_1, S_latissima_F_contig1477_3442_1, S_latissima_F_contig142_3072_1, S_latissima_F_contig307_9431_1, S_latissima_F_contig1273_2065_1

Subsystem: diphthamide biosynthesis II (eukaryotes)